GMP biosynthesis via salvage pathway in Marinospirillum alkaliphilum DSM 21637

Class: Purine metabolism. Proteins placed by automatic annotation (unreviewed entries).

Sub-pathway: GMP from guanine
Step 1 of 1: hypoxanthine phosphoribosyltransferase (EC 2.4.2.8); xanthine phosphoribosyltransferase (EC 2.4.2.22). Genes: gpt (SAMN02745752_00064, A0A1K1TCD1)
  IMP + diphosphate = hypoxanthine + 5-phospho-alpha-D-ribose 1-diphosphate [RHEA:17973]
  GMP + diphosphate = guanine + 5-phospho-alpha-D-ribose 1-diphosphate [RHEA:25424]
  XMP + diphosphate = xanthine + 5-phospho-alpha-D-ribose 1-diphosphate [RHEA:10800]
